# Predicted complex CEP164-RNASEH2A
Organism: Homo sapiens
Complex Portal accession: CPX-14444

Components:
RNASEH2A (Ribonuclease H2 subunit A, UniProt O75792)
CEP164 (Centrosomal protein of 164 kDa, UniProt Q9UPV0)

hu.MAP: huMAP3_01583.1
Evidence: machine learning method evidence used in automatic assertion (ECO:0008004)